# TADA2B
Organism: Homo sapiens
Evidence: text mining, prediction, high-throughput screens or automatic expansion of pathway diagrams; not curated as such by hand
Identifier: Q86TJ2
Protein name: Transcriptional adapter 2-beta

Text-mined or predicted regulation:
1. Transcription factors without a cited paper, each regulates transcription of TADA2B: CTCF, E2F4, EGR1, ESR1, FOS, TFAP2C, ZNF263 [PAZAR, DoRothEA confidence D]; ZHX2 [ReMap, DoRothEA confidence D]

Intercellular roles and location: intracellular